EMBL GEMs Desulfovibrio vulgaris str Hildenborough: Membrane Lipid Metabolism
Organism: Desulfovibrio vulgaris str Hildenborough
31 reactions and 7 genes.
The model file names no subsystems; reactions are grouped by the subsystem or pathway that their identifiers have in BiGG, VMH, KEGG or MetaCyc, so a group may be only a fragment of its pathway.

- FAD + Tetradecanoyl-CoA (n-C14:0CoA) ⇌ FADH2 + Trans-Tetradec-2-enoyl-CoA in the cytosol. Acyl-CoA dehydrogenase (tetradecanoyl-CoA) (EC 1.3.99.3), no gene assigned.
- Tetradecenoyl-CoA (n-C14:1CoA) ⇌ Trans-Tetradec-2-enoyl-CoA in the cytosol. 3-cis-2-trans-enoyl-CoA isomerase (EC 5.3.3.8), encoded by YP_009813.1.
- FAD + Stearoyl-CoA (n-C18:0CoA) ⇌ FADH2 + Trans-Octadec-2-enoyl-CoA in the cytosol. Acyl-CoA dehydrogenase (octadecanoyl-CoA), no gene assigned.
- Octadecenoyl-CoA (n-C18:1CoA) ⇌ Trans-Octadec-2-enoyl-CoA in the cytosol. 3-cis-2-trans-enoyl-CoA isomerase (EC 5.3.3.8), encoded by YP_009813.1.
- (S)-3-Hydroxyoctadecanoyl-CoA ⇌ H2O + Trans-Octadec-2-enoyl-CoA in the cytosol. 3-hydroxyacyl-CoA dehydratase (3-hydroxyoctadecanoyl-CoA) (EC 4.2.1.134), no gene assigned.
- Hexadecenoyl-CoA (n-C16:1CoA) ⇌ Trans-Hexadec-2-enoyl-CoA in the cytosol. 3-cis-2-trans-enoyl-CoA isomerase (EC 5.3.3.8), encoded by YP_009813.1.
- (S)-3-Hydroxyhexadecanoyl-CoA ⇌ H2O + Trans-Hexadec-2-enoyl-CoA in the cytosol. 3-hydroxyacyl-CoA dehydratase (3-hydroxyhexadecanoyl-CoA) (EC 4.2.1.74), no gene assigned.
- (S)-3-Hydroxyhexadecanoyl-CoA + NAD+ → 3-Oxohexadecanoyl-CoA + H+ + NADH in the cytosol. 3-hydroxyacyl-CoA dehydrogenase (3-oxohexadecanoyl-CoA) (EC 1.1.1.35), encoded by YP_009813.1.
- Acetyl-CoA + Tetradecanoyl-CoA (n-C14:0CoA) ⇌ 3-Oxohexadecanoyl-CoA + CoA in the cytosol. Acetyl-CoA C-acyltransferase (tetradecanoyl-CoA) (r) (EC 2.3.1.9), no gene assigned.
- (S)-3-Hydroxyoctadecanoyl-CoA + NAD+ → 3-Oxooctadecanoyl-CoA + H+ + NADH in the cytosol. 3-hydroxyacyl-CoA dehydrogenase (3-oxooctadecanoyl-CoA) (EC 1.1.1.35), encoded by YP_009813.1.
- 3-Oxooctadecanoyl-CoA + CoA ⇌ Acetyl-CoA + Palmitoyl-CoA (n-C16:0CoA) in the cytosol. Acetyl-CoA acyltransferase (hexadecanoyl-CoA), (r), no gene assigned.
- Acetyl-CoA + ATP + Bicarbonate → ADP + H+ + Malonyl-CoA + Phosphate in the cytosol. Acetyl-CoA carboxylase (EC 6.4.1.2), no gene assigned.
- Acyl carrier protein + Malonyl-CoA ⇌ CoA + Malonyl-[acyl-carrier protein] in the cytosol. Malonyl-CoA-ACP transacylase (EC 2.3.1.86), encoded by YP_010468.1 or (YP_010424.1 and YP_010468.1).
- Acetyl-ACP + H+ + Malonyl-[acyl-carrier protein] → Acyl carrier protein + Acetoacetyl-ACP + CO2 in the cytosol. Beta-ketoacyl-ACP synthase (EC 2.3.1.86), encoded by YP_010423.1 or YP_010426.1 or YP_011775.1.
- Acyl carrier protein + Acetyl-CoA ⇌ Acetyl-ACP + CoA in the cytosol. Acetyl-CoA ACP transacylase (EC 2.3.1.86), encoded by YP_010423.1 or YP_010426.1.
- Acetyl-CoA + H+ + Malonyl-[acyl-carrier protein] → Acetoacetyl-ACP + CO2 + CoA in the cytosol. Beta-ketoacyl-ACP synthase (2) (EC 2.3.1.180), encoded by YP_010423.1 or YP_010426.1.
- H+ + Malonyl-[acyl-carrier protein] → Acetyl-ACP + CO2 in the cytosol. Malonyl-ACP decarboxylase (EC 4.1.1.87), encoded by YP_010423.1 or YP_010426.1.
- H2O + 0.02 CDPdiacylglycerol (E coli) → CMP + 2 H+ + 0.02 Phosphatidate (E.coli) in the cytosol. CDP-Diacylglycerol pyrophostatase (Ecoli), no gene assigned.
- CTP + H+ + 0.02 Phosphatidate (E.coli) ⇌ Diphosphate + 0.02 CDPdiacylglycerol (E coli) in the cytosol. CDP-Diacylglycerol synthetase (Ecoli), encoded by YP_010089.1.
- Acetoacetyl-CoA + H+ + NADH ⇌ (S)-3-Hydroxybutanoyl-CoA + NAD+ in the cytosol. 3-hydroxyacyl-CoA dehydrogenase (acetoacetyl-CoA) (EC 1.1.1.35), no gene assigned.
- (S)-3-Hydroxybutanoyl-CoA + NAD+ → Acetoacetyl-CoA + H+ + NADH in the cytosol. 3-hydroxyacyl-CoA dehydrogenase (acetoacetyl-CoA) (EC 1.1.1.35), encoded by YP_009813.1.
- 3-Oxohexanoyl-CoA + H+ + NADH ⇌ (S)-3-Hydroxyhexanoyl-CoA + NAD+ in the cytosol. 3-hydroxyacyl-CoA dehydrogenase (3-oxohexanoyl-CoA) (EC 1.1.1.35), no gene assigned.
- (S)-3-Hydroxyhexanoyl-CoA + NAD+ → 3-Oxohexanoyl-CoA + H+ + NADH in the cytosol. 3-hydroxyacyl-CoA dehydrogenase (3-oxohexanoyl-CoA) (EC 1.1.1.35), encoded by YP_009813.1.
- 3-Oxooctanoyl-CoA + H+ + NADH ⇌ (S)-3-Hydroxyoctanoyl-CoA + NAD+ in the cytosol. 3-hydroxyacyl-CoA dehydrogenase (3-oxooctanoyl-CoA) (EC 1.1.1.35), no gene assigned.
- (S)-3-Hydroxyoctanoyl-CoA + NAD+ → 3-Oxooctanoyl-CoA + H+ + NADH in the cytosol. 3-hydroxyacyl-CoA dehydrogenase (3-oxooctanoyl-CoA) (EC 1.1.1.35), encoded by YP_009813.1.
- 3-Oxodecanoyl-CoA + H+ + NADH ⇌ (S)-3-Hydroxydecanoyl-CoA + NAD+ in the cytosol. 3-hydroxyacyl-CoA dehydrogenase (3-oxodecanoyl-CoA) (EC 1.1.1.35), no gene assigned.
- (S)-3-Hydroxydecanoyl-CoA + NAD+ → 3-Oxodecanoyl-CoA + H+ + NADH in the cytosol. 3-hydroxyacyl-CoA dehydrogenase (3-oxodecanoyl-CoA) (EC 1.1.1.35), encoded by YP_009813.1.
- 3-Oxododecanoyl-CoA + H+ + NADH ⇌ (S)-3-Hydroxydodecanoyl-CoA + NAD+ in the cytosol. 3-hydroxyacyl-CoA dehydrogenase (3-oxododecanoyl-CoA) (EC 1.1.1.35), no gene assigned.
- (S)-3-Hydroxydodecanoyl-CoA + NAD+ → 3-Oxododecanoyl-CoA + H+ + NADH in the cytosol. 3-hydroxyacyl-CoA dehydrogenase (3-oxododecanoyl-CoA) (EC 1.1.1.35), encoded by YP_009813.1.
- 3-Oxotetradecanoyl-CoA + H+ + NADH ⇌ (S)-3-Hydroxytetradecanoyl-CoA + NAD+ in the cytosol. 3-hydroxyacyl-CoA dehydrogenase (3-oxotetradecanoyl-CoA) (EC 1.1.1.35), no gene assigned.
- (S)-3-Hydroxytetradecanoyl-CoA + NAD+ → 3-Oxotetradecanoyl-CoA + H+ + NADH in the cytosol. 3-hydroxyacyl-CoA dehydrogenase (3-oxotetradecanoyl-CoA) (EC 1.1.1.35), encoded by YP_009813.1.

Genes: YP_010423.1, YP_010426.1, YP_009813.1, YP_010089.1, YP_011775.1, YP_010468.1, YP_010424.1